Lipoprotein biosynthesis (N-acyl transfer) in Nitrosomonas cryotolerans ATCC 49181

Class: Protein modification. Proteins placed by automatic annotation (unreviewed entries).

Member: apolipoprotein N-acyltransferase (EC 2.3.1.269). Genes: lnt (SAMN02743940_1035, A0A1N6H5Z5)
  N-terminal S-1,2-diacyl-sn-glyceryl-L-cysteinyl-[lipoprotein] + a glycerophospholipid = N-acyl-S-1,2-diacyl-sn-glyceryl-L-cysteinyl-[lipoprotein] + a 2-acyl-sn-glycero-3-phospholipid + H(+) [RHEA:48228]
